Clusters of the STRING functional association network
Organism: Kalmanozyma brasiliensis GHG001

Transcription factor TFIID complex: V5E8Y4_KALBG, V5EHS0_KALBG, V5EKE0_KALBG, V5EMT3_KALBG, V5ESF9_KALBG, V5EW31_KALBG, V5GHZ1_KALBG
cyclin/CDK positive transcription elongation factor complex, and Cyclin/Cyclin-like subunit Ssn8: V5EUY4_KALBG, V5EV01_KALBG, V5GGF0_KALBG, V5GS83_KALBG, V5GW19_KALBG
7-methylguanosine mRNA capping, and Las1 complex: V5E8V4_KALBG, V5EP13_KALBG, V5EPK4_KALBG, V5ETW0_KALBG, V5GSL8_KALBG
Mixed, incl. Ski complex, and Pyroptosis: V5E3J7_KALBG, V5EHE1_KALBG, V5ETU7_KALBG, V5EVB0_KALBG, V5EW46_KALBG, V5F3I6_KALBG, V5GGT3_KALBG
Xylan metabolic process, and Pectin catabolic process: V5EEH4_KALBG, V5EGX3_KALBG, V5EP81_KALBG, V5EQ47_KALBG, V5EUU0_KALBG, V5EXK0_KALBG, V5EZ11_KALBG, V5GI71_KALBG, V5GIR0_KALBG, V5GNB2_KALBG
Xylan metabolic process, and Pectin catabolic process: V5EUU0_KALBG, V5EXK0_KALBG, V5GI71_KALBG, V5GIR0_KALBG, V5GNB2_KALBG
Mixed, incl. SAGA-type complex, and Fusaric acid resistance protein-like: V5E8E4_KALBG, V5E9T8_KALBG, V5EBY6_KALBG, V5EF13_KALBG, V5EHQ6_KALBG, V5EJ74_KALBG, V5ENH5_KALBG, V5ENS0_KALBG, V5EPI7_KALBG, V5EQ76_KALBG, V5EQI3_KALBG, V5ER14_KALBG, V5ERY2_KALBG, V5ESC0_KALBG, V5ESF3_KALBG, V5ESG5_KALBG, V5ESN7_KALBG, V5ET40_KALBG, V5ETC3_KALBG, V5ETU2_KALBG, V5EUZ8_KALBG, V5EVC4_KALBG, V5EVE4_KALBG, V5EVK5_KALBG, V5EW15_KALBG, V5EW42_KALBG, V5EWH9_KALBG, V5EXC8_KALBG, V5EZP2_KALBG, V5EZV4_KALBG, V5EZX7_KALBG, V5F111_KALBG, V5F1I3_KALBG, V5F2Q5_KALBG, V5F3M5_KALBG, V5GGH7_KALBG, V5GMP1_KALBG, V5GP46_KALBG, V5GRQ2_KALBG, V5GST5_KALBG, SUS1, V5GUJ8_KALBG, V5GVC5_KALBG, V5GVY6_KALBG
Mixed, incl. SAGA-type complex, and Fusaric acid resistance protein-like: V5E8E4_KALBG, V5EF13_KALBG, V5EHQ6_KALBG, V5ENS0_KALBG, V5ER14_KALBG, V5ERY2_KALBG, V5ESC0_KALBG, V5ESF3_KALBG, V5ETC3_KALBG, V5EUZ8_KALBG, V5EVC4_KALBG, V5EVE4_KALBG, V5EW42_KALBG, V5EWH9_KALBG, V5EXC8_KALBG, V5EZP2_KALBG, V5EZV4_KALBG, V5EZX7_KALBG, V5F1I3_KALBG, V5F3M5_KALBG, V5GGH7_KALBG, V5GMP1_KALBG, V5GRQ2_KALBG, V5GST5_KALBG, SUS1, V5GVC5_KALBG, V5GVY6_KALBG
SAGA-type complex, and Fusaric acid resistance protein-like: V5E8E4_KALBG, V5EF13_KALBG, V5EHQ6_KALBG, V5ENS0_KALBG, V5ER14_KALBG, V5ERY2_KALBG, V5ESC0_KALBG, V5ESF3_KALBG, V5ETC3_KALBG, V5EUZ8_KALBG, V5EVC4_KALBG, V5EVE4_KALBG, V5EW42_KALBG, V5EZP2_KALBG, V5EZV4_KALBG, V5EZX7_KALBG, V5F1I3_KALBG, V5GMP1_KALBG, V5GRQ2_KALBG, SUS1, V5GVC5_KALBG
SAGA-type complex: V5E8E4_KALBG, V5EF13_KALBG, V5EHQ6_KALBG, V5ENS0_KALBG, V5ERY2_KALBG, V5ESC0_KALBG, V5ETC3_KALBG, V5EUZ8_KALBG, V5EVC4_KALBG, V5EVE4_KALBG, V5EW42_KALBG, V5EZV4_KALBG, V5EZX7_KALBG, V5GRQ2_KALBG, SUS1, V5GVC5_KALBG
SAGA-type complex: V5E8E4_KALBG, V5EHQ6_KALBG, V5ERY2_KALBG, V5ETC3_KALBG, V5EUZ8_KALBG, V5EVC4_KALBG, V5EW42_KALBG, V5EZV4_KALBG, V5EZX7_KALBG, SUS1, V5GVC5_KALBG
SAGA complex: V5E8E4_KALBG, V5EHQ6_KALBG, V5EUZ8_KALBG, V5EVC4_KALBG, V5EW42_KALBG, SUS1
Mixed, incl. RNA polymerase II transcription regulatory region sequence-specific DNA binding, and Protein-arginine omega-N asymmetric methyltransferase activity: V5E3B7_KALBG, V5E5I4_KALBG, V5E619_KALBG, V5E7R2_KALBG, V5EEA3_KALBG, V5EEL7_KALBG, V5EFP5_KALBG, V5EIK0_KALBG, V5EKY1_KALBG, V5EL49_KALBG, V5ESW3_KALBG, V5EU54_KALBG, V5EUK8_KALBG, V5EUT6_KALBG, V5EXB6_KALBG, V5EXD6_KALBG, V5EXR0_KALBG, V5EXW7_KALBG, V5EY85_KALBG, V5F331_KALBG, V5GF93_KALBG, V5GK62_KALBG, V5GLI1_KALBG, V5GNG7_KALBG, V5GQM8_KALBG, V5GWB5_KALBG, V5GWE2_KALBG
Mixed, incl. Zinc finger binding to DNA consensus sequence [AT]GATA[AG], and Protein-arginine omega-N asymmetric methyltransferase activity: V5E3B7_KALBG, V5E7R2_KALBG, V5EEA3_KALBG, V5EEL7_KALBG, V5EFP5_KALBG, V5EIK0_KALBG, V5EL49_KALBG, V5ESW3_KALBG, V5EU54_KALBG, V5EUK8_KALBG, V5EUT6_KALBG, V5EXB6_KALBG, V5EXD6_KALBG, V5F331_KALBG, V5GF93_KALBG, V5GK62_KALBG, V5GLI1_KALBG, V5GNG7_KALBG, V5GQM8_KALBG, V5GWB5_KALBG, V5GWE2_KALBG
Mixed, incl. Acetyltransferase (GNAT) domain, and RTA-like protein: V5E9T8_KALBG, V5EBY6_KALBG, V5EJ74_KALBG, V5ENH5_KALBG, V5EPI7_KALBG, V5EQ76_KALBG, V5EQI3_KALBG, V5ESG5_KALBG, V5ESN7_KALBG, V5ET40_KALBG, V5ETU2_KALBG, V5EVK5_KALBG, V5EW15_KALBG, V5F111_KALBG, V5F2Q5_KALBG, V5GP46_KALBG, V5GUJ8_KALBG
Mixed, incl. UMP salvage, and Acetyltransferase (GNAT) domain: V5E9T8_KALBG, V5ENH5_KALBG, V5EPI7_KALBG, V5EQ76_KALBG, V5EQI3_KALBG, V5ESG5_KALBG, V5ESN7_KALBG, V5EVK5_KALBG, V5EW15_KALBG, V5F111_KALBG, V5F2Q5_KALBG
UMP salvage, and Survival protein SurE: V5E9T8_KALBG, V5ENH5_KALBG, V5ESN7_KALBG, V5EVK5_KALBG, V5F2Q5_KALBG
Mixed, incl. Protein-arginine omega-N asymmetric methyltransferase activity, and FORKHEAD: V5E7R2_KALBG, V5EFP5_KALBG, V5EIK0_KALBG, V5EL49_KALBG, V5ESW3_KALBG, V5EUK8_KALBG, V5EUT6_KALBG, V5GF93_KALBG, V5GK62_KALBG, V5GLI1_KALBG, V5GNG7_KALBG, V5GQM8_KALBG, V5GWB5_KALBG, V5GWE2_KALBG
Mixed, incl. Post-translational protein targeting to membrane, translocation, and Signal peptidase complex: V5E5R3_KALBG, V5E8W1_KALBG, V5EAF5_KALBG, V5EGU2_KALBG, V5EGY9_KALBG, V5ENK2_KALBG, V5EQC2_KALBG, V5EU20_KALBG, V5EU80_KALBG, V5EWM9_KALBG, cyn1, V5EZT6_KALBG, V5EZW6_KALBG, V5F0H3_KALBG, V5GI48_KALBG, V5GM55_KALBG, V5GP93_KALBG, V5GW40_KALBG
Mixed, incl. Protein-arginine omega-N asymmetric methyltransferase activity, and Nuclear Receptor transcription pathway: V5EFP5_KALBG, V5ESW3_KALBG, V5EUT6_KALBG, V5GF93_KALBG, V5GQM8_KALBG, V5GWB5_KALBG, V5GWE2_KALBG
Post-translational protein targeting to membrane, translocation: V5E8W1_KALBG, V5EGU2_KALBG, V5EQC2_KALBG, V5EU20_KALBG, V5EU80_KALBG, V5EZW6_KALBG, V5GI48_KALBG
Signal peptide processing: V5EAF5_KALBG, V5EWM9_KALBG, V5GM55_KALBG, V5GP93_KALBG, V5GW40_KALBG
Mixed, incl. Thiamine metabolism, and P-body: V5E3N3_KALBG, ADK2, V5E4U7_KALBG, V5E5T9_KALBG, V5E601_KALBG, V5E8T5_KALBG, V5E9C0_KALBG, V5EBI9_KALBG, V5EIS1_KALBG, LSM1, V5EK95_KALBG, V5EL16_KALBG, V5EL90_KALBG, V5EMH4_KALBG, V5ENK9_KALBG, V5ENP4_KALBG, V5EPB9_KALBG, V5EPR1_KALBG, V5ERG2_KALBG, V5ERJ0_KALBG, V5ERN4_KALBG, V5ERT5_KALBG, V5ESK0_KALBG, V5ETB7_KALBG, V5ETF5_KALBG, V5EU09_KALBG, V5EUA5_KALBG, V5EUI7_KALBG, V5EV97_KALBG, V5EVC1_KALBG, V5EVX7_KALBG, V5EWW0_KALBG, V5EX73_KALBG, V5EXR7_KALBG, V5EYD3_KALBG, V5EZU3_KALBG, V5F049_KALBG, V5F1U5_KALBG, V5F2H5_KALBG, V5F3S4_KALBG, V5GHN7_KALBG, V5GLV6_KALBG, V5GMC2_KALBG, V5GNT2_KALBG, V5GQ48_KALBG, V5GRZ8_KALBG, V5GSN7_KALBG, V5GT71_KALBG, V5GUM3_KALBG, V5GUQ0_KALBG
Mixed, incl. P-body, and Aldehyde biosynthetic process: V5E4U7_KALBG, V5E601_KALBG, V5E8T5_KALBG, V5EIS1_KALBG, LSM1, V5EK95_KALBG, V5EL16_KALBG, V5EL90_KALBG, V5ENK9_KALBG, V5ENP4_KALBG, V5EPR1_KALBG, V5ERG2_KALBG, V5ERT5_KALBG, V5ESK0_KALBG, V5ETB7_KALBG, V5ETF5_KALBG, V5EU09_KALBG, V5EUI7_KALBG, V5EV97_KALBG, V5EVC1_KALBG, V5EVX7_KALBG, V5EWW0_KALBG, V5EXR7_KALBG, V5EYD3_KALBG, V5F049_KALBG, V5GHN7_KALBG, V5GMC2_KALBG, V5GNT2_KALBG, V5GQ48_KALBG
P-body, and Coenzyme A pyrophosphatase: V5E4U7_KALBG, V5EIS1_KALBG, LSM1, V5ENK9_KALBG, V5ENP4_KALBG, V5EPR1_KALBG, V5ERT5_KALBG, V5ESK0_KALBG, V5ETB7_KALBG, V5ETF5_KALBG, V5EV97_KALBG, V5EWW0_KALBG, V5EXR7_KALBG, V5EYD3_KALBG, V5F049_KALBG, V5GMC2_KALBG, V5GNT2_KALBG
Mixed, incl. Methylguanosine-cap decapping, and FDF domain: V5E4U7_KALBG, LSM1, V5ENK9_KALBG, V5ENP4_KALBG, V5EPR1_KALBG, V5ERT5_KALBG, V5ETF5_KALBG, V5EV97_KALBG, V5EWW0_KALBG, V5EXR7_KALBG, V5EYD3_KALBG, V5F049_KALBG
Methylguanosine-cap decapping, and Xrn1, N-terminal: V5E4U7_KALBG, LSM1, V5EPR1_KALBG, V5ERT5_KALBG, V5ETF5_KALBG, V5EWW0_KALBG
Aldehyde biosynthetic process, and Nicotinamide salvaging: V5EK95_KALBG, V5EL16_KALBG, V5EU09_KALBG, V5EUI7_KALBG, V5GHN7_KALBG, V5GQ48_KALBG
Thiamine metabolism: V5E3N3_KALBG, ADK2, V5E5T9_KALBG, V5E9C0_KALBG, V5EBI9_KALBG, V5EMH4_KALBG, V5EPB9_KALBG, V5ERN4_KALBG, V5EUA5_KALBG, V5EX73_KALBG, V5EZU3_KALBG, V5F1U5_KALBG, V5F2H5_KALBG, V5F3S4_KALBG, V5GLV6_KALBG, V5GRZ8_KALBG, V5GSN7_KALBG, V5GT71_KALBG, V5GUM3_KALBG, V5GUQ0_KALBG
Thiamine metabolism: V5E3N3_KALBG, ADK2, V5E5T9_KALBG, V5E9C0_KALBG, V5EBI9_KALBG, V5ERN4_KALBG, V5EUA5_KALBG, V5EX73_KALBG, V5F2H5_KALBG, V5F3S4_KALBG, V5GRZ8_KALBG, V5GSN7_KALBG, V5GT71_KALBG, V5GUM3_KALBG, V5GUQ0_KALBG
Thiamine metabolism: V5E3N3_KALBG, V5E9C0_KALBG, V5EBI9_KALBG, V5ERN4_KALBG, V5EUA5_KALBG, V5F3S4_KALBG, V5GRZ8_KALBG, V5GT71_KALBG, V5GUM3_KALBG, V5GUQ0_KALBG
Alkaline phosphatase, and Thiamine metabolic process: V5E9C0_KALBG, V5ERN4_KALBG, V5GT71_KALBG, V5GUM3_KALBG, V5GUQ0_KALBG
FORKHEAD, and Transcription factor GATA: V5E7R2_KALBG, V5EL49_KALBG, V5EUK8_KALBG, V5GK62_KALBG, V5GLI1_KALBG, V5GNG7_KALBG
Respiratory electron transport: V5E3C7_KALBG, V5E5W6_KALBG, V5E6P1_KALBG, V5E773_KALBG, V5E8T9_KALBG, V5EA86_KALBG, V5EAI1_KALBG, V5ECG0_KALBG, V5ECH6_KALBG, V5EDU8_KALBG, V5EEC7_KALBG, V5EFH6_KALBG, V5EIP4_KALBG, V5EKF8_KALBG, V5EKW6_KALBG, V5EM40_KALBG, V5EM94_KALBG, V5ENB2_KALBG, V5ENJ4_KALBG, V5ENQ7_KALBG, V5ER99_KALBG, V5ETJ3_KALBG, V5ETN1_KALBG, V5EU26_KALBG, V5EU99_KALBG, V5EUI6_KALBG, V5EUY9_KALBG, V5EVP3_KALBG, V5EWB1_KALBG, V5EWH3_KALBG, V5EWK8_KALBG, V5EX94_KALBG, V5EXK1_KALBG, V5EXL8_KALBG, V5EXX9_KALBG, V5EY36_KALBG, V5EZR6_KALBG, V5EZZ2_KALBG, V5F0E2_KALBG, V5F0H1_KALBG, V5F128_KALBG, V5F2G0_KALBG, V5F3B1_KALBG, V5GEW9_KALBG, V5GFI8_KALBG, V5GIE8_KALBG, V5GKF2_KALBG, V5GRM9_KALBG, V5GRY7_KALBG, V5GSG1_KALBG, V5GTQ6_KALBG, V5GU40_KALBG, V5GW57_KALBG
Complex I biogenesis, and NmrA-like domain: V5E6P1_KALBG, V5E773_KALBG, V5E8T9_KALBG, V5ECG0_KALBG, V5ECH6_KALBG, V5EDU8_KALBG, V5EEC7_KALBG, V5EFH6_KALBG, V5EIP4_KALBG, V5EKF8_KALBG, V5EM40_KALBG, V5ENB2_KALBG, V5ENQ7_KALBG, V5ER99_KALBG, V5ETJ3_KALBG, V5ETN1_KALBG, V5EU99_KALBG, V5EUI6_KALBG, V5EWB1_KALBG, V5EWH3_KALBG, V5EX94_KALBG, V5EXK1_KALBG, V5EY36_KALBG, V5EZR6_KALBG, V5F2G0_KALBG, V5F3B1_KALBG, V5GEW9_KALBG, V5GFI8_KALBG, V5GIE8_KALBG, V5GKF2_KALBG, V5GRM9_KALBG, V5GRY7_KALBG, V5GTQ6_KALBG, V5GU40_KALBG
Complex I biogenesis: V5E6P1_KALBG, V5E773_KALBG, V5E8T9_KALBG, V5ECH6_KALBG, V5EDU8_KALBG, V5EEC7_KALBG, V5EFH6_KALBG, V5EIP4_KALBG, V5EM40_KALBG, V5ENB2_KALBG, V5ENQ7_KALBG, V5ER99_KALBG, V5EU99_KALBG, V5EUI6_KALBG, V5EWB1_KALBG, V5EWH3_KALBG, V5EX94_KALBG, V5EXK1_KALBG, V5EY36_KALBG, V5EZR6_KALBG, V5F2G0_KALBG, V5F3B1_KALBG, V5GEW9_KALBG, V5GIE8_KALBG, V5GKF2_KALBG, V5GRM9_KALBG, V5GRY7_KALBG, V5GTQ6_KALBG, V5GU40_KALBG
Complex I biogenesis: V5E6P1_KALBG, V5E773_KALBG, V5E8T9_KALBG, V5ECH6_KALBG, V5EDU8_KALBG, V5EFH6_KALBG, V5EIP4_KALBG, V5ENB2_KALBG, V5ENQ7_KALBG, V5ER99_KALBG, V5EU99_KALBG, V5EWB1_KALBG, V5EWH3_KALBG, V5EX94_KALBG, V5EXK1_KALBG, V5EY36_KALBG, V5EZR6_KALBG, V5F3B1_KALBG, V5GEW9_KALBG, V5GIE8_KALBG, V5GKF2_KALBG, V5GRM9_KALBG, V5GRY7_KALBG, V5GTQ6_KALBG
Complex I biogenesis: V5E6P1_KALBG, V5E773_KALBG, V5ECH6_KALBG, V5EDU8_KALBG, V5EIP4_KALBG, V5ENB2_KALBG, V5ER99_KALBG, V5EU99_KALBG, V5EWB1_KALBG, V5EWH3_KALBG, V5EX94_KALBG, V5EXK1_KALBG, V5EY36_KALBG, V5EZR6_KALBG, V5F3B1_KALBG, V5GKF2_KALBG, V5GRM9_KALBG, V5GRY7_KALBG, V5GTQ6_KALBG
NADH dehydrogenase complex: V5E6P1_KALBG, V5E773_KALBG, V5ECH6_KALBG, V5EDU8_KALBG, V5EIP4_KALBG, V5ER99_KALBG, V5EU99_KALBG, V5EXK1_KALBG, V5EY36_KALBG, V5GKF2_KALBG, V5GRM9_KALBG, V5GTQ6_KALBG
NADH dehydrogenase complex: V5ECH6_KALBG, V5EIP4_KALBG, V5EY36_KALBG, V5GKF2_KALBG, V5GTQ6_KALBG
